Phenylalanine metabolism in Bergeyella cardium
Subsystem of 1585976.5 (emmamglass/ProbioticsAndWomensHealth), a genome-scale metabolic model of Bergeyella cardium. It holds 14 reactions and 14 genes.
The model file names no subsystems; reactions are grouped by the subsystem or pathway that their identifiers have in BiGG, VMH, KEGG or MetaCyc, so a group may be only a fragment of its pathway.
The model names genes by KEGG entries, such as mdv:C5Q96_00430. These are probably homologs, not this organism's own genes.

- Phenylpyruvate + L-Glutamate ⇌ L-Phenylalanine + 2-Oxoglutarate in the cytosol. Phenylalanine Transaminase (EC 2.6.1.1, 2.6.1.5, 2.6.1.57), encoded by mdv:C5Q96_00430 or bcad:DBX24_02120 or bcad:DBX24_01475.
- O2 + L-Phenylalanine → 2-Phenylacetamide + H2O + CO2 in the cytosol. L-Phenylalanine:oxygen 2-oxidoreductase (decarboxylating) (EC 1.11.1.21, 1.11.1.7, 1.13.12.9), no gene assigned.
- 2-Phenylacetamide + H2O + H+ ⇌ PACT + NH3 in the cytosol. 2-phenylacetamide amidohydrolase (EC 3.5.1.4), encoded by lagg:B0E33_10030 or vei:Veis_0353.
- ATP + CoA + PACT → Phenylacetyl-CoA + PPi + AMP + 2 H+ in the cytosol. Phenylacetate-Coa Ligase (EC 6.2.1.30), encoded by dav:DESACE_08570 or dwd:DSCW_47150 or dba:Dbac_1405.
- H2O + 2 Chinone + Phenylacetyl-CoA ⇌ Phenylglyoxylyl-CoA + 2 Quinol in the cytosol. phenylacetyl-CoA:quinone oxidoreductase (EC 1.17.5.1), encoded by azd:CDA09_15505.
- H2O + Phenylglyoxylyl-CoA → Benzoylformate + CoA + H+ in the cytosol. phenylglyoxylyl-CoA hydrolase (EC 3.1.2.25), encoded by azd:CDA09_15505.
- NADPH + O2 + H+ + Phenylacetyl-CoA → 2-(1,2-Epoxy-1,2-dihydrophenyl)acetyl-CoA + H2O + NADP in the cytosol. Phenylacetyl-Coa:Oxygen Oxidoreductase (1,2-Epoxidizing) (EC 1.14.13.149), encoded by rti:DC20_18155.
- Caffeoyl-CoA + S-Adenosyl-L-methionine ⇌ Feruloyl-CoA + S-Adenosyl-homocysteine + H+ in the cytosol. Caffeoyl-CoA O-methyltransferase (EC 2.1.1.104), encoded by bcad:DBX24_03570.
- (E)-Cinnamate + NADH + O2 + H+ → cis-3-(3-Carboxyethenyl)-3,5-cyclohexadiene-1,2-diol + NAD in the cytosol. trans-Cinnamate,NADH:oxygen oxidoreductase (2,3-hydroxylating) (EC 1.14.12.19), encoded by myg:ASO20_00620.
- Phenylpropanoate + NADH + O2 + H+ → cis-3-(3-carboxyethyl)-3,5-cyclohexadiene-1,2-diol + NAD in the cytosol. 3-phenylpropanoate,NADH:oxygen oxidoreductase (2,3-hydroxylating) (EC 1.14.12.19), encoded by myg:ASO20_00620.
- 2-Hydroxy-6-ketononatrienedioate + H2O → Oxopent-4-enoate + H+ + Fumarate in the cytosol. 2-hydroxy-6-ketononotrienedioate hydrolase (EC 3.7.1.-, 3.7.1.14), encoded by bcad:DBX24_03575 or bcad:DBX24_03265.
- 2-Hydroxy-6-oxonona-2,4-diene-1,9-dioate + H2O → Succinate + H+ + Oxopent-4-enoate in the cytosol. 2-Hydroxy-6-Oxonona-2,4-Diene-1,9-Dioate Succinylhydrolase (EC 3.7.1.-, 3.7.1.14), encoded by bcad:DBX24_03575 or bcad:DBX24_03265.
- Acetyl-CoA + Succinyl-CoA ⇌ 3-Oxoadipyl-CoA + CoA in the cytosol. Succinyl-CoA:acetyl-CoA C-acyltransferase (EC 2.3.1.-, 2.3.1.16, 2.3.1.174), no gene assigned.
- NAD + (3S)-3-Hydroxyadipyl-CoA ⇌ NADH + H+ + 3-Oxoadipyl-CoA in the cytosol. 3-Hydroxyadipyl-Coa Dehydrogenase (EC 1.1.1.157, 1.1.1.35), no gene assigned.

Genes: lagg:B0E33_10030, vei:Veis_0353, mdv:C5Q96_00430, bcad:DBX24_02120, bcad:DBX24_01475, dav:DESACE_08570, dwd:DSCW_47150, dba:Dbac_1405, bcad:DBX24_03570, myg:ASO20_00620, azd:CDA09_15505, bcad:DBX24_03575, bcad:DBX24_03265, rti:DC20_18155